Organism: Triticum dicoccoides
Source: MapMan bin assignment (PLAZA 5.0)

Component LUX (1):
LOC119270744

Component ELF3 (2):
- LOC119295337 (ELF3-like protein 2)
- LOC119349865 (ELF3-like protein 2)

Component ELF4 (4):
LOC119295785, LOC119301481, LOC119309294, LOC119285762

MapMan bin: Multi-process regulation > circadian clock system > evening element regulation > Evening Complex (EC)
Identifier: 27.1.6.3
Parent bin: Multi-process regulation > circadian clock system > evening element regulation
Child terms with annotated genes: Multi-process regulation > circadian clock system > evening element regulation > Evening Complex (EC) > component LUX (1); Multi-process regulation > circadian clock system > evening element regulation > Evening Complex (EC) > component ELF3 (2); Multi-process regulation > circadian clock system > evening element regulation > Evening Complex (EC) > component ELF4 (4)
